A KEGG organism pathway
Organism: Agrococcus sp. SGAir0287 (Prokaryotes > Bacteria > Actinomycetota > Agrococcus)
Genes are placed on KEGG's reference pathway by orthology. The organism may not use every step.

Reactions
  Chloroacetaldehyde => Chloroacetic acid. Chloroacetaldehyde + NAD+ + H2O <=> Chloroacetic acid + NADH + H+ (R05286, EC 1.2.1.3). Catalysed by aldehyde dehydrogenase (NAD+): C1N71_05465.
  Chloroacetic acid => Glycolate. Chloroacetic acid + H2O <=> Glycolate + Hydrochloric acid (R05287, EC 3.8.1.2). Catalysed by 2-haloacid dehalogenase: C1N71_00825.
  trans-3-Chloro-2-propene-1-ol => trans-3-Chloroallyl aldehyde. trans-3-Chloro-2-propene-1-ol + NAD+ <=> trans-3-Chloroallyl aldehyde + NADH + H+ (R05233, EC 1.1.1.1). Catalysed by alcohol dehydrogenase, propanol-preferring: C1N71_02195, C1N71_13870.
  trans-3-Chloroallyl aldehyde => trans-3-Chloroacrylic acid. trans-3-Chloroallyl aldehyde + H2O <=> trans-3-Chloroacrylic acid + 2 H+ (R05237, EC 1.2.1.3). Catalysed by aldehyde dehydrogenase (NAD+): C1N71_05465.
  cis-3-Chloro-2-propene-1-ol => cis-3-Chloroallyl aldehyde. cis-3-Chloro-2-propene-1-ol + NAD+ <=> cis-3-Chloroallyl aldehyde + NADH + H+ (R05234, EC 1.1.1.1). Catalysed by alcohol dehydrogenase, propanol-preferring: C1N71_02195, C1N71_13870.
  cis-3-Chloroallyl aldehyde => cis-3-Chloroacrylic acid. cis-3-Chloroallyl aldehyde + H2O <=> cis-3-Chloroacrylic acid + 2 H+ (R05238, EC 1.2.1.3). Catalysed by aldehyde dehydrogenase (NAD+): C1N71_05465.

Name of this pathway: Chloroalkane and chloroalkene degradation - Agrococcus sp. SGAir0287
KEGG pathway agg00625
Class: Metabolism > Xenobiotics biodegradation and metabolism
